MapMan bin: Protein translocation > peroxisome > importomer translocation system > cargo-receptor docking complex > component Pex14
Species: Brassica rapa
Database: MapMan bin assignment (PLAZA 5.0)
Identifier: 23.4.1.2.2
Parent bin: Protein translocation > peroxisome > importomer translocation system > cargo-receptor docking complex

Genes assigned to this bin (2):
- BraA06t25903Z
- BraA09t36437Z
